Organism: Thermoanaerobacterium saccharolyticum JW/SL-YS485. Proteins placed by automatic annotation (unreviewed entries).

Sub-pathway: L-seryl-tRNA(Sec) from L-serine and tRNA(Sec)
Step 1 of 1: serine--tRNA ligase (EC 6.1.1.11). Genes: serS (Tsac_0578, I3VSV9)
  tRNA(Ser) + L-serine + ATP = L-seryl-tRNA(Ser) + AMP + diphosphate + H(+) [RHEA:12292]
  tRNA(Sec) + L-serine + ATP = L-seryl-tRNA(Sec) + AMP + diphosphate + H(+) [RHEA:42580]

Pathway: selenocysteinyl-tRNA(Sec) biosynthesis (aminoacyl-trna biosynthesis) in Thermoanaerobacterium saccharolyticum JW/SL-YS485.
